Chaetoceros_gracilis (zimmermann-kogadeeva-group/Practical_Metabolic_modelling): Galactoglycerolipid metabolism (part 1 of 3)
Organism: Chaetoceros neogracilis
260 reactions and 14 genes.
The model file names no subsystems; reactions are grouped by the subsystem or pathway that their identifiers have in BiGG, VMH, KEGG or MetaCyc, so a group may be only a fragment of its pathway.

- Glycerol 3-phosphate + Myristoyl-ACP (n-C14:0ACP) -> 1-tetradecanoyl-sn-glycerol 3-phosphate + ACP in the cytosol. glycerol-3-phosphate: acyl-ACP acyltransferase (14:0) (EC 2.3.1.15), no gene assigned.
- 1-tetradecanoyl-sn-glycerol 3-phosphate + Palmitoyl-ACP (n-C16:0ACP) -> ACP + 1-tetradecanoyl-2-hexadecanoyl-sn-glycerol-3-phosphate in the cytosol. 1-Tetradecanoyl-sn-glycerol-3-phosphate O-acyltransferase (16:0) (ACP Substrate), encoded by g5847_t1.
- 1-tetradecanoyl-sn-glycerol 3-phosphate + Cis-hexadec-9-enoyl-[acyl-carrier protein] (n-C16:1) -> ACP + 1-tetradecanoyl-2-9-hexadecenoyl-sn-glycerol-3-phosphate in the cytosol. 1-Tetradecanoyl-sn-glycerol-3-phosphate O-acyltransferase (16:1(9Z)) (ACP Substrate), encoded by g5847_t1.
- 1-9-Hexadecenoyl-sn-glycerol-3-phosphate + Palmitoyl-ACP (n-C16:0ACP) -> ACP + 1-9-hexadecenoyl-2-hexadecanoyl-sn-glycerol-3-phosphate in the cytosol. 1-9-Hexadecenoyl-sn-glycerol-3-phosphate O-acyltransferase (16:0) (ACP Substrate), encoded by g5847_t1.
- 1-9-Hexadecenoyl-sn-glycerol-3-phosphate + Cis-hexadec-9-enoyl-[acyl-carrier protein] (n-C16:1) -> ACP + 1-9-hexadecenoyl-2-9-hexadecenoyl-sn-glycerol-3-phosphate in the cytosol. 1-9-Hexadecenoyl-sn-glycerol-3-phosphate O-acyltransferase (16:1(9Z)) (ACP Substrate), encoded by g5847_t1.
- 1-(5Z,8Z,11Z,14Z,17Z)-Eicosapentaenoyl-sn-glycerol-3-phosphate + Palmitoyl-ACP (n-C16:0ACP) -> ACP + 1-5,8,11,14,17-eicosapentaenoyl-2-hexadecanoyl-sn-glycerol-3-phosphate in the cytosol. 1-5,8,11,14,17-Eicosapentaenoyl-sn-glycerol-3-phosphate O-acyltransferase (16:0) (ACP Substrate), encoded by g5847_t1.
- H2O + 1-5,8,11,14,17-eicosapentaenoyl-2-hexadecanoyl-sn-glycerol-3-phosphate -> 1,2-Diacyl-sn-glycerol(20:5(5Z,8Z,11Z,14Z,17Z)/16:0) + Phosphate in the cytosol. Phosphatidate phosphatase(20:5(5Z,8Z,11Z,14Z,17Z)/16:0) chloroplast, encoded by g13312_t1.
- 1,2-Diacyl-sn-glycerol(20:5(5Z,8Z,11Z,14Z,17Z)/16:0) + UDP-alpha-D-galactose -> H+ + 1,2-Diacyl-3-O-galactosyl-sn-glycerol(20:5(5Z,8Z,11Z,14Z,17Z)/16:0) + UDP in the cytosol. Monogalactosyldiacylglycerol synthase(20:5(5Z,8Z,11Z,14Z,17Z)/16:0), encoded by g2752_t1 or g6479_t2.
- 1,2-Diacyl-3-O-galactosyl-sn-glycerol(20:5(5Z,8Z,11Z,14Z,17Z)/16:0) + 2 H2O -> 3-beta-D-Galactosyl-sn-glycerol + 2 H+ + Hexadecanoate (C16:0) + (5Z,8Z,11Z,14Z,17Z)-eicosapentaenoic acid in the cytosol. Galactolipid acylhydrolase (MGDG)(20:5(5Z,8Z,11Z,14Z,17Z)/16:0), encoded by g2373_t1.
- 1,2-Diacyl-3-O-galactosyl-sn-glycerol(20:5(5Z,8Z,11Z,14Z,17Z)/16:0) + 1,2-Diacyl-3-O-galactosyl-sn-glycerol(20:5(5Z,8Z,11Z,14Z,17Z)/16:1(9Z)) -> 1,2-Diacyl-sn-glycerol(20:5(5Z,8Z,11Z,14Z,17Z)/16:0) + Digalactosyl-diacylglycerol(20:5(5Z,8Z,11Z,14Z,17Z)/16:1(9Z)) in the cytosol. Galactolipid galactosyltransferase(20:5(5Z,8Z,11Z,14Z,17Z)/16:1(9Z)), encoded by g6894_t1.
- Digalactosyl-diacylglycerol(20:5(5Z,8Z,11Z,14Z,17Z)/16:1(9Z)) + 2 H2O -> 3-(6-O-alpha-D-galactosyl-beta-D-Galactosyl)-sn-glycerol + 2 H+ + (9Z)-hexadecenoate + (5Z,8Z,11Z,14Z,17Z)-eicosapentaenoic acid in the cytosol. Galactolipid acylhydrolase (DGDG)(20:5(5Z,8Z,11Z,14Z,17Z)/16:1(9Z)), encoded by g2373_t1.
- 3-(6-O-alpha-D-galactosyl-beta-D-Galactosyl)-sn-glycerol + H2O -> D-Galactose + 3-beta-D-Galactosyl-sn-glycerol in the cytosol. Glycerol-3-digalactose galactohydrolase, encoded by g4518_t1.
- Digalactosyl-diacylglycerol(20:5(5Z,8Z,11Z,14Z,17Z)/16:1(9Z)) + H2O -> D-Galactose + 1,2-Diacyl-3-O-galactosyl-sn-glycerol(20:5(5Z,8Z,11Z,14Z,17Z)/16:1(9Z)) in the cytosol. Digalactosyl-diacylglycerol galactohydrolase (20:5(5Z,8Z,11Z,14Z,17Z)/16:1(9Z)), encoded by g4518_t1.
- 2 Ferredoxin (reduced) [2Fe-2S] [chloroplast] + 2 H+ [cytosol] + 1,2-Diacyl-3-O-galactosyl-sn-glycerol(20:5(5Z,8Z,11Z,14Z,17Z)/16:1(9Z)) [cytosol] + Oxygen [cytosol] -> 2 Ferredoxin (oxidized) [2Fe-2S] [chloroplast] + 2 H2O [cytosol] + 1,2-Diacyl-3-O-galactosyl-sn-glycerol(20:5(5Z,8Z,11Z,14Z,17Z)/16:2(9Z,12Z)) [cytosol]. Delta-12 desaturase (20:5(5Z,8Z,11Z,14Z,17Z)/16:2(9Z,12Z))(MGDG sn-2), encoded by g1789_t1.
- 2 Ferredoxin (reduced) [2Fe-2S] [chloroplast] + 2 H+ [cytosol] + 1,2-Diacyl-3-O-galactosyl-sn-glycerol(20:5(5Z,8Z,11Z,14Z,17Z)/16:2(9Z,12Z)) [cytosol] + Oxygen [cytosol] -> 2 Ferredoxin (oxidized) [2Fe-2S] [chloroplast] + 2 H2O [cytosol] + 1,2-Diacyl-3-O-galactosyl-sn-glycerol(20:5(5Z,8Z,11Z,14Z,17Z)/16:3(6Z,9Z,12Z)) [cytosol]. Delta-6` desaturase (20:5(5Z,8Z,11Z,14Z,17Z)/16:3(6Z,9Z,12Z))(MGDG sn-2), encoded by g2560_t1.
- 2 Ferredoxin (reduced) [2Fe-2S] [chloroplast] + 2 H+ [cytosol] + 1,2-Diacyl-3-O-galactosyl-sn-glycerol(20:5(5Z,8Z,11Z,14Z,17Z)/16:3(6Z,9Z,12Z)) [cytosol] + Oxygen [cytosol] -> 2 Ferredoxin (oxidized) [2Fe-2S] [chloroplast] + 2 H2O [cytosol] + 1,2-Diacyl-3-O-galactosyl-sn-glycerol(20:5(5Z,8Z,11Z,14Z,17Z)/16:4(6Z,9Z,12Z,15Z)) [cytosol]. Delta-15 desaturase (20:5(5Z,8Z,11Z,14Z,17Z)/16:4(6Z,9Z,12Z,15Z))(MGDG sn-2), encoded by g7710_t1.
- 2 H2O + 1,2-Diacyl-3-O-galactosyl-sn-glycerol(20:5(5Z,8Z,11Z,14Z,17Z)/16:4(6Z,9Z,12Z,15Z)) -> 3-beta-D-Galactosyl-sn-glycerol + 2 H+ + (6Z,9Z,12Z,15Z)- hexadecatetraenoate (C16:4) + (5Z,8Z,11Z,14Z,17Z)-eicosapentaenoic acid in the cytosol. Galactolipid acylhydrolase (MGDG)(20:5(5Z,8Z,11Z,14Z,17Z)/16:4(6Z,9Z,12Z,15Z)), encoded by g2373_t1.
- 1,2-Diacyl-3-O-galactosyl-sn-glycerol(20:5(5Z,8Z,11Z,14Z,17Z)/16:1(9Z)) + 1,2-Diacyl-3-O-galactosyl-sn-glycerol(20:5(5Z,8Z,11Z,14Z,17Z)/16:4(6Z,9Z,12Z,15Z)) -> 1,2-Diacyl-sn-glycerol(20:5(5Z,8Z,11Z,14Z,17Z)/16:4(6Z,9Z,12Z,15Z)) + Digalactosyl-diacylglycerol(20:5(5Z,8Z,11Z,14Z,17Z)/16:1(9Z)) in the cytosol. Galactolipid galactosyltransferase(20:5(5Z,8Z,11Z,14Z,17Z)/16:1(9Z)), encoded by g6894_t1.
- 1,2-Diacyl-sn-glycerol(20:5(5Z,8Z,11Z,14Z,17Z)/16:4(6Z,9Z,12Z,15Z)) + UDP-alpha-D-galactose -> H+ + 1,2-Diacyl-3-O-galactosyl-sn-glycerol(20:5(5Z,8Z,11Z,14Z,17Z)/16:4(6Z,9Z,12Z,15Z)) + UDP in the cytosol. Monogalactosyldiacylglycerol synthase(20:5(5Z,8Z,11Z,14Z,17Z)/16:4(6Z,9Z,12Z,15Z)), encoded by g2752_t1 or g6479_t2.
- 1,2-Diacyl-3-O-galactosyl-sn-glycerol(20:5(5Z,8Z,11Z,14Z,17Z)/16:2(9Z,12Z)) + 1,2-Diacyl-3-O-galactosyl-sn-glycerol(20:5(5Z,8Z,11Z,14Z,17Z)/16:4(6Z,9Z,12Z,15Z)) -> 1,2-Diacyl-sn-glycerol(20:5(5Z,8Z,11Z,14Z,17Z)/16:4(6Z,9Z,12Z,15Z)) + Digalactosyl-diacylglycerol(20:5(5Z,8Z,11Z,14Z,17Z)/16:2(9Z,12Z)) in the cytosol. Galactolipid galactosyltransferase(20:5(5Z,8Z,11Z,14Z,17Z)/16:2(9Z,12Z)), encoded by g6894_t1.
- Digalactosyl-diacylglycerol(20:5(5Z,8Z,11Z,14Z,17Z)/16:2(9Z,12Z)) + 2 H2O -> 3-(6-O-alpha-D-galactosyl-beta-D-Galactosyl)-sn-glycerol + 2 H+ + (9Z,12Z)-hexadecadienoate + (5Z,8Z,11Z,14Z,17Z)-eicosapentaenoic acid in the cytosol. Galactolipid acylhydrolase (DGDG)(20:5(5Z,8Z,11Z,14Z,17Z)/16:2(9Z,12Z)), encoded by g2373_t1.
- 1,2-Diacyl-3-beta-D-galactosyl-sn-glycerol (n-C16 1) + 1,2-Diacyl-3-O-galactosyl-sn-glycerol(20:5(5Z,8Z,11Z,14Z,17Z)/16:4(6Z,9Z,12Z,15Z)) -> 1,2-Diacyl-sn-glycerol(20:5(5Z,8Z,11Z,14Z,17Z)/16:4(6Z,9Z,12Z,15Z)) + Digalactosyl-diacylglycerol(n-C16 1) in the cytosol. Galactolipid galactosyltransferase(16:1(9Z)/16:1(9Z)), encoded by g6894_t1.
- Digalactosyl-diacylglycerol(n-C16 1) + 2 H2O -> 3-(6-O-alpha-D-galactosyl-beta-D-Galactosyl)-sn-glycerol + 2 H+ + 2 (9Z)-hexadecenoate in the cytosol. Galactolipid acylhydrolase (DGDG)(16:1(9Z)/16:1(9Z)), encoded by g2373_t1.
- 1,2-Diacyl-3-O-galactosyl-sn-glycerol(16:1(9Z)/16:0) + 1,2-Diacyl-3-O-galactosyl-sn-glycerol(20:5(5Z,8Z,11Z,14Z,17Z)/16:4(6Z,9Z,12Z,15Z)) -> 1,2-Diacyl-sn-glycerol(20:5(5Z,8Z,11Z,14Z,17Z)/16:4(6Z,9Z,12Z,15Z)) + Digalactosyl-diacylglycerol(16:1(9Z)/16:0) in the cytosol. Galactolipid galactosyltransferase(16:1(9Z)/16:0), encoded by g6894_t1.
- Digalactosyl-diacylglycerol(16:1(9Z)/16:0) + 2 H2O -> 3-(6-O-alpha-D-galactosyl-beta-D-Galactosyl)-sn-glycerol + 2 H+ + Hexadecanoate (C16:0) + (9Z)-hexadecenoate in the cytosol. Galactolipid acylhydrolase (DGDG)(16:1(9Z)/16:0), encoded by g2373_t1.
- 1,2-Diacyl-3-O-galactosyl-sn-glycerol(20:5(5Z,8Z,11Z,14Z,17Z)/16:3(6Z,9Z,12Z)) + 1,2-Diacyl-3-O-galactosyl-sn-glycerol(20:5(5Z,8Z,11Z,14Z,17Z)/16:4(6Z,9Z,12Z,15Z)) -> 1,2-Diacyl-sn-glycerol(20:5(5Z,8Z,11Z,14Z,17Z)/16:4(6Z,9Z,12Z,15Z)) + Digalactosyl-diacylglycerol(20:5(5Z,8Z,11Z,14Z,17Z)/16:3(6Z,9Z,12Z)) in the cytosol. Galactolipid galactosyltransferase(20:5(5Z,8Z,11Z,14Z,17Z)/16:3(6Z,9Z,12Z)), encoded by g6894_t1.
- Digalactosyl-diacylglycerol(20:5(5Z,8Z,11Z,14Z,17Z)/16:3(6Z,9Z,12Z)) + 2 H2O -> 3-(6-O-alpha-D-galactosyl-beta-D-Galactosyl)-sn-glycerol + 2 H+ + (6Z,9Z,12Z)-hexadecatrienoate (C16:3) + (5Z,8Z,11Z,14Z,17Z)-eicosapentaenoic acid in the cytosol. Galactolipid acylhydrolase (DGDG)(20:5(5Z,8Z,11Z,14Z,17Z)/16:3(6Z,9Z,12Z)), encoded by g2373_t1.
- Monogalactosyldiacylglycerol (1-(9Z)-octadecenoyl,2-(9Z)-hexadecenoyl, 18:1(9Z)/16:1(9Z)) + 1,2-Diacyl-3-O-galactosyl-sn-glycerol(20:5(5Z,8Z,11Z,14Z,17Z)/16:4(6Z,9Z,12Z,15Z)) -> 1,2-Diacyl-sn-glycerol(20:5(5Z,8Z,11Z,14Z,17Z)/16:4(6Z,9Z,12Z,15Z)) + Digalactosyldiacylglycerol (1-(9Z)-octadecenoyl,2-(9Z)-hexadecenoyl, 18:1(9Z)/16:1(9Z)) in the cytosol. Galactolipid galactosyltransferase(18:1(9Z)/16:1(9Z)), encoded by g6894_t1.
- Digalactosyldiacylglycerol (1-(9Z)-octadecenoyl,2-(9Z)-hexadecenoyl, 18:1(9Z)/16:1(9Z)) + 2 H2O -> 3-(6-O-alpha-D-galactosyl-beta-D-Galactosyl)-sn-glycerol + 2 H+ + (9Z)-hexadecenoate + (9Z)-octadecenoic acid (C18:1) in the cytosol. Galactolipid acylhydrolase (DGDG)(18:1(9Z)/16:1(9Z)), encoded by g2373_t1.
- 1,2-Diacyl-3-O-galactosyl-sn-glycerol(20:5(5Z,8Z,11Z,14Z,17Z)/16:0) + 1,2-Diacyl-3-O-galactosyl-sn-glycerol(20:5(5Z,8Z,11Z,14Z,17Z)/16:4(6Z,9Z,12Z,15Z)) -> 1,2-Diacyl-sn-glycerol(20:5(5Z,8Z,11Z,14Z,17Z)/16:4(6Z,9Z,12Z,15Z)) + Digalactosyl-diacylglycerol(20:5(5Z,8Z,11Z,14Z,17Z)/16:0) in the cytosol. Galactolipid galactosyltransferase(20:5(5Z,8Z,11Z,14Z,17Z)/16:0), encoded by g6894_t1.
- Digalactosyl-diacylglycerol(20:5(5Z,8Z,11Z,14Z,17Z)/16:0) + 2 H2O -> 3-(6-O-alpha-D-galactosyl-beta-D-Galactosyl)-sn-glycerol + 2 H+ + Hexadecanoate (C16:0) + (5Z,8Z,11Z,14Z,17Z)-eicosapentaenoic acid in the cytosol. Galactolipid acylhydrolase (DGDG)(20:5(5Z,8Z,11Z,14Z,17Z)/16:0), encoded by g2373_t1.
- 1,2-Diacyl-3-O-galactosyl-sn-glycerol(18:1(9Z)/16:2(9Z,12Z)) + 1,2-Diacyl-3-O-galactosyl-sn-glycerol(20:5(5Z,8Z,11Z,14Z,17Z)/16:4(6Z,9Z,12Z,15Z)) -> 1,2-Diacyl-sn-glycerol(20:5(5Z,8Z,11Z,14Z,17Z)/16:4(6Z,9Z,12Z,15Z)) + Digalactosyl-diacylglycerol(18:1(9Z)/16:2(9Z,12Z)) in the cytosol. Galactolipid galactosyltransferase(18:1(9Z)/16:2(9Z,12Z)), encoded by g6894_t1.
- Digalactosyl-diacylglycerol(18:1(9Z)/16:2(9Z,12Z)) + 2 H2O -> 3-(6-O-alpha-D-galactosyl-beta-D-Galactosyl)-sn-glycerol + 2 H+ + (9Z,12Z)-hexadecadienoate + (9Z)-octadecenoic acid (C18:1) in the cytosol. Galactolipid acylhydrolase (DGDG)(18:1(9Z)/16:2(9Z,12Z)), encoded by g2373_t1.
- 1,2-Diacyl-3-O-galactosyl-sn-glycerol(18:1(9Z)/16:3(6Z,9Z,12Z)) + 1,2-Diacyl-3-O-galactosyl-sn-glycerol(20:5(5Z,8Z,11Z,14Z,17Z)/16:4(6Z,9Z,12Z,15Z)) -> 1,2-Diacyl-sn-glycerol(20:5(5Z,8Z,11Z,14Z,17Z)/16:4(6Z,9Z,12Z,15Z)) + Digalactosyl-diacylglycerol(18:1(9Z)/16:3(6Z,9Z,12Z)) in the cytosol. Galactolipid galactosyltransferase(18:1(9Z)/16:3(6Z,9Z,12Z)), encoded by g6894_t1.
- Digalactosyl-diacylglycerol(18:1(9Z)/16:3(6Z,9Z,12Z)) + 2 H2O -> 3-(6-O-alpha-D-galactosyl-beta-D-Galactosyl)-sn-glycerol + 2 H+ + (6Z,9Z,12Z)-hexadecatrienoate (C16:3) + (9Z)-octadecenoic acid (C18:1) in the cytosol. Galactolipid acylhydrolase (DGDG)(18:1(9Z)/16:3(6Z,9Z,12Z)), encoded by g2373_t1.
- 2 H2O + 1,2-Diacyl-3-O-galactosyl-sn-glycerol(20:5(5Z,8Z,11Z,14Z,17Z)/16:3(6Z,9Z,12Z)) -> 3-beta-D-Galactosyl-sn-glycerol + 2 H+ + (6Z,9Z,12Z)-hexadecatrienoate (C16:3) + (5Z,8Z,11Z,14Z,17Z)-eicosapentaenoic acid in the cytosol. Galactolipid acylhydrolase (MGDG)(20:5(5Z,8Z,11Z,14Z,17Z)/16:3(6Z,9Z,12Z)), encoded by g2373_t1.
- 1,2-Diacyl-3-O-galactosyl-sn-glycerol(20:5(5Z,8Z,11Z,14Z,17Z)/16:3(6Z,9Z,12Z)) + UDP-alpha-D-galactose -> Digalactosyl-diacylglycerol(20:5(5Z,8Z,11Z,14Z,17Z)/16:3(6Z,9Z,12Z)) + H+ + UDP in the cytosol. UDP-galactose-dependent DGDG synthase(20:5(5Z,8Z,11Z,14Z,17Z)/16:3(6Z,9Z,12Z)), encoded by g1146_t1.
- 1,2-Diacyl-3-O-galactosyl-sn-glycerol(20:5(5Z,8Z,11Z,14Z,17Z)/16:1(9Z)) + 1,2-Diacyl-3-O-galactosyl-sn-glycerol(20:5(5Z,8Z,11Z,14Z,17Z)/16:3(6Z,9Z,12Z)) -> 1,2-Diacyl-sn-glycerol(20:5(5Z,8Z,11Z,14Z,17Z)/16:3(6Z,9Z,12Z)) + Digalactosyl-diacylglycerol(20:5(5Z,8Z,11Z,14Z,17Z)/16:1(9Z)) in the cytosol. Galactolipid galactosyltransferase(20:5(5Z,8Z,11Z,14Z,17Z)/16:1(9Z)), encoded by g6894_t1.
- 1,2-Diacyl-sn-glycerol(20:5(5Z,8Z,11Z,14Z,17Z)/16:3(6Z,9Z,12Z)) + UDP-alpha-D-galactose -> H+ + 1,2-Diacyl-3-O-galactosyl-sn-glycerol(20:5(5Z,8Z,11Z,14Z,17Z)/16:3(6Z,9Z,12Z)) + UDP in the cytosol. Monogalactosyldiacylglycerol synthase(20:5(5Z,8Z,11Z,14Z,17Z)/16:3(6Z,9Z,12Z)), encoded by g2752_t1 or g6479_t2.
- 1,2-Diacyl-3-O-galactosyl-sn-glycerol(20:5(5Z,8Z,11Z,14Z,17Z)/16:2(9Z,12Z)) + 1,2-Diacyl-3-O-galactosyl-sn-glycerol(20:5(5Z,8Z,11Z,14Z,17Z)/16:3(6Z,9Z,12Z)) -> 1,2-Diacyl-sn-glycerol(20:5(5Z,8Z,11Z,14Z,17Z)/16:3(6Z,9Z,12Z)) + Digalactosyl-diacylglycerol(20:5(5Z,8Z,11Z,14Z,17Z)/16:2(9Z,12Z)) in the cytosol. Galactolipid galactosyltransferase(20:5(5Z,8Z,11Z,14Z,17Z)/16:2(9Z,12Z)), encoded by g6894_t1.
- 1,2-Diacyl-3-O-galactosyl-sn-glycerol(16:1(9Z)/16:0) + 1,2-Diacyl-3-O-galactosyl-sn-glycerol(20:5(5Z,8Z,11Z,14Z,17Z)/16:3(6Z,9Z,12Z)) -> 1,2-Diacyl-sn-glycerol(16:1(9Z)/16:0) + Digalactosyl-diacylglycerol(20:5(5Z,8Z,11Z,14Z,17Z)/16:3(6Z,9Z,12Z)) in the cytosol. Galactolipid galactosyltransferase(20:5(5Z,8Z,11Z,14Z,17Z)/16:3(6Z,9Z,12Z)), encoded by g6894_t1.
- 1,2-Diacyl-sn-glycerol(16:1(9Z)/16:0) + UDP-alpha-D-galactose -> H+ + 1,2-Diacyl-3-O-galactosyl-sn-glycerol(16:1(9Z)/16:0) + UDP in the cytosol. Monogalactosyldiacylglycerol synthase(16:1(9Z)/16:0), encoded by g2752_t1 or g6479_t2.
- 1,2-Diacyl-3-O-galactosyl-sn-glycerol(16:1(9Z)/16:0) + 1,2-Diacyl-3-O-galactosyl-sn-glycerol(20:5(5Z,8Z,11Z,14Z,17Z)/16:1(9Z)) -> 1,2-Diacyl-sn-glycerol(16:1(9Z)/16:0) + Digalactosyl-diacylglycerol(20:5(5Z,8Z,11Z,14Z,17Z)/16:1(9Z)) in the cytosol. Galactolipid galactosyltransferase(20:5(5Z,8Z,11Z,14Z,17Z)/16:1(9Z)), encoded by g6894_t1.
- 1,2-Diacyl-3-O-galactosyl-sn-glycerol(16:1(9Z)/16:0) + 1,2-Diacyl-3-O-galactosyl-sn-glycerol(20:5(5Z,8Z,11Z,14Z,17Z)/16:2(9Z,12Z)) -> 1,2-Diacyl-sn-glycerol(16:1(9Z)/16:0) + Digalactosyl-diacylglycerol(20:5(5Z,8Z,11Z,14Z,17Z)/16:2(9Z,12Z)) in the cytosol. Galactolipid galactosyltransferase(20:5(5Z,8Z,11Z,14Z,17Z)/16:2(9Z,12Z)), encoded by g6894_t1.
- 2 H2O + 1,2-Diacyl-3-O-galactosyl-sn-glycerol(16:1(9Z)/16:0) -> 3-beta-D-Galactosyl-sn-glycerol + 2 H+ + Hexadecanoate (C16:0) + (9Z)-hexadecenoate in the cytosol. Galactolipid acylhydrolase (MGDG)(16:1(9Z)/16:0), encoded by g2373_t1.
- 1,2-Diacyl-3-O-galactosyl-sn-glycerol(16:1(9Z)/16:0) + UDP-alpha-D-galactose -> Digalactosyl-diacylglycerol(16:1(9Z)/16:0) + H+ + UDP in the cytosol. UDP-galactose-dependent DGDG synthase(16:1(9Z)/16:0), encoded by g1146_t1.
- 1,2-Diacyl-3-O-galactosyl-sn-glycerol(16:1(9Z)/16:0) + 1,2-Diacyl-3-beta-D-galactosyl-sn-glycerol (n-C16 1) -> 1,2-Diacyl-sn-glycerol(16:1(9Z)/16:1(9Z)) + Digalactosyl-diacylglycerol(16:1(9Z)/16:0) in the cytosol. Galactolipid galactosyltransferase(16:1(9Z)/16:0), encoded by g6894_t1.
- 1,2-Diacyl-sn-glycerol(16:1(9Z)/16:1(9Z)) + UDP-alpha-D-galactose -> H+ + 1,2-Diacyl-3-beta-D-galactosyl-sn-glycerol (n-C16 1) + UDP in the cytosol. Monogalactosyldiacylglycerol synthase(16:1(9Z)/16:1(9Z)), encoded by g2752_t1 or g6479_t2.
- 2 Ferredoxin (reduced) [2Fe-2S] [chloroplast] + 2 H+ [cytosol] + 1,2-Diacyl-3-beta-D-galactosyl-sn-glycerol (n-C16 1) [cytosol] + Oxygen [cytosol] -> 2 Ferredoxin (oxidized) [2Fe-2S] [chloroplast] + 2 H2O [cytosol] + 1,2-Diacyl-3-O-galactosyl-sn-glycerol(16:1(9Z)/16:2(9Z,12Z)) [cytosol]. Delta-12 desaturase (16:1(9Z)/16:2(9Z,12Z))(MGDG sn-2), encoded by g1789_t1.
- 2 Ferredoxin (reduced) [2Fe-2S] [chloroplast] + 2 H+ [cytosol] + 1,2-Diacyl-3-O-galactosyl-sn-glycerol(16:1(9Z)/16:2(9Z,12Z)) [cytosol] + Oxygen [cytosol] -> 2 Ferredoxin (oxidized) [2Fe-2S] [chloroplast] + 2 H2O [cytosol] + 1,2-Diacyl-3-O-galactosyl-sn-glycerol(16:1(9Z)/16:3(6Z,9Z,12Z)) [cytosol]. Delta-6` desaturase (16:1(9Z)/16:3(6Z,9Z,12Z))(MGDG sn-2), encoded by g2560_t1.
- 2 H2O + 1,2-Diacyl-3-O-galactosyl-sn-glycerol(16:1(9Z)/16:3(6Z,9Z,12Z)) -> 3-beta-D-Galactosyl-sn-glycerol + 2 H+ + (6Z,9Z,12Z)-hexadecatrienoate (C16:3) + (9Z)-hexadecenoate in the cytosol. Galactolipid acylhydrolase (MGDG)(16:1(9Z)/16:3(6Z,9Z,12Z)), encoded by g2373_t1.
- 2 Ferredoxin (reduced) [2Fe-2S] [chloroplast] + 2 H+ [cytosol] + 1,2-Diacyl-3-O-galactosyl-sn-glycerol(16:1(9Z)/16:3(6Z,9Z,12Z)) [cytosol] + Oxygen [cytosol] -> 2 Ferredoxin (oxidized) [2Fe-2S] [chloroplast] + 2 H2O [cytosol] + 1,2-Diacyl-3-O-galactosyl-sn-glycerol(16:2(9Z,12Z)/16:3(6Z,9Z,12Z)) [cytosol]. Delta-12 desaturase (16:2(9Z,12Z)/16:3(6Z,9Z,12Z))(MGDG sn-1), encoded by g1789_t1.
- 2 H2O + 1,2-Diacyl-3-O-galactosyl-sn-glycerol(16:2(9Z,12Z)/16:3(6Z,9Z,12Z)) -> 3-beta-D-Galactosyl-sn-glycerol + 2 H+ + (6Z,9Z,12Z)-hexadecatrienoate (C16:3) + (9Z,12Z)-hexadecadienoate in the cytosol. Galactolipid acylhydrolase (MGDG)(16:2(9Z,12Z)/16:3(6Z,9Z,12Z)), encoded by g2373_t1.
- 1,2-Diacyl-3-O-galactosyl-sn-glycerol(16:1(9Z)/16:3(6Z,9Z,12Z)) + 1,2-Diacyl-3-O-galactosyl-sn-glycerol(20:5(5Z,8Z,11Z,14Z,17Z)/16:1(9Z)) -> 1,2-Diacyl-sn-glycerol(16:1(9Z)/16:3(6Z,9Z,12Z)) + Digalactosyl-diacylglycerol(20:5(5Z,8Z,11Z,14Z,17Z)/16:1(9Z)) in the cytosol. Galactolipid galactosyltransferase(20:5(5Z,8Z,11Z,14Z,17Z)/16:1(9Z)), encoded by g6894_t1.
- 1,2-Diacyl-sn-glycerol(16:1(9Z)/16:3(6Z,9Z,12Z)) + UDP-alpha-D-galactose -> H+ + 1,2-Diacyl-3-O-galactosyl-sn-glycerol(16:1(9Z)/16:3(6Z,9Z,12Z)) + UDP in the cytosol. Monogalactosyldiacylglycerol synthase(16:1(9Z)/16:3(6Z,9Z,12Z)), encoded by g2752_t1 or g6479_t2.
- 1,2-Diacyl-3-O-galactosyl-sn-glycerol(16:1(9Z)/16:3(6Z,9Z,12Z)) + 1,2-Diacyl-3-O-galactosyl-sn-glycerol(20:5(5Z,8Z,11Z,14Z,17Z)/16:2(9Z,12Z)) -> 1,2-Diacyl-sn-glycerol(16:1(9Z)/16:3(6Z,9Z,12Z)) + Digalactosyl-diacylglycerol(20:5(5Z,8Z,11Z,14Z,17Z)/16:2(9Z,12Z)) in the cytosol. Galactolipid galactosyltransferase(20:5(5Z,8Z,11Z,14Z,17Z)/16:2(9Z,12Z)), encoded by g6894_t1.
- 1,2-Diacyl-3-O-galactosyl-sn-glycerol(16:1(9Z)/16:0) + 1,2-Diacyl-3-O-galactosyl-sn-glycerol(16:1(9Z)/16:3(6Z,9Z,12Z)) -> 1,2-Diacyl-sn-glycerol(16:1(9Z)/16:3(6Z,9Z,12Z)) + Digalactosyl-diacylglycerol(16:1(9Z)/16:0) in the cytosol. Galactolipid galactosyltransferase(16:1(9Z)/16:0), encoded by g6894_t1.
- 1,2-Diacyl-3-O-galactosyl-sn-glycerol(16:1(9Z)/16:3(6Z,9Z,12Z)) + 1,2-Diacyl-3-beta-D-galactosyl-sn-glycerol (n-C16 1) -> 1,2-Diacyl-sn-glycerol(16:1(9Z)/16:3(6Z,9Z,12Z)) + Digalactosyl-diacylglycerol(n-C16 1) in the cytosol. Galactolipid galactosyltransferase(16:1(9Z)/16:1(9Z)), encoded by g6894_t1.
- 1,2-Diacyl-3-O-galactosyl-sn-glycerol(16:1(9Z)/16:3(6Z,9Z,12Z)) + 1,2-Diacyl-3-O-galactosyl-sn-glycerol(20:5(5Z,8Z,11Z,14Z,17Z)/16:3(6Z,9Z,12Z)) -> 1,2-Diacyl-sn-glycerol(16:1(9Z)/16:3(6Z,9Z,12Z)) + Digalactosyl-diacylglycerol(20:5(5Z,8Z,11Z,14Z,17Z)/16:3(6Z,9Z,12Z)) in the cytosol. Galactolipid galactosyltransferase(20:5(5Z,8Z,11Z,14Z,17Z)/16:3(6Z,9Z,12Z)), encoded by g6894_t1.
- 1,2-Diacyl-3-O-galactosyl-sn-glycerol(16:1(9Z)/16:3(6Z,9Z,12Z)) + Monogalactosyldiacylglycerol (1-(9Z)-octadecenoyl,2-(9Z)-hexadecenoyl, 18:1(9Z)/16:1(9Z)) -> 1,2-Diacyl-sn-glycerol(16:1(9Z)/16:3(6Z,9Z,12Z)) + Digalactosyldiacylglycerol (1-(9Z)-octadecenoyl,2-(9Z)-hexadecenoyl, 18:1(9Z)/16:1(9Z)) in the cytosol. Galactolipid galactosyltransferase(18:1(9Z)/16:1(9Z)), encoded by g6894_t1.
- 1,2-Diacyl-3-O-galactosyl-sn-glycerol(16:1(9Z)/16:3(6Z,9Z,12Z)) + 1,2-Diacyl-3-O-galactosyl-sn-glycerol(20:5(5Z,8Z,11Z,14Z,17Z)/16:0) -> 1,2-Diacyl-sn-glycerol(16:1(9Z)/16:3(6Z,9Z,12Z)) + Digalactosyl-diacylglycerol(20:5(5Z,8Z,11Z,14Z,17Z)/16:0) in the cytosol. Galactolipid galactosyltransferase(20:5(5Z,8Z,11Z,14Z,17Z)/16:0), encoded by g6894_t1.
- 1,2-Diacyl-3-O-galactosyl-sn-glycerol(16:1(9Z)/16:3(6Z,9Z,12Z)) + 1,2-Diacyl-3-O-galactosyl-sn-glycerol(18:1(9Z)/16:2(9Z,12Z)) -> 1,2-Diacyl-sn-glycerol(16:1(9Z)/16:3(6Z,9Z,12Z)) + Digalactosyl-diacylglycerol(18:1(9Z)/16:2(9Z,12Z)) in the cytosol. Galactolipid galactosyltransferase(18:1(9Z)/16:2(9Z,12Z)), encoded by g6894_t1.
- 1,2-Diacyl-3-O-galactosyl-sn-glycerol(16:1(9Z)/16:3(6Z,9Z,12Z)) + 1,2-Diacyl-3-O-galactosyl-sn-glycerol(18:1(9Z)/16:3(6Z,9Z,12Z)) -> 1,2-Diacyl-sn-glycerol(16:1(9Z)/16:3(6Z,9Z,12Z)) + Digalactosyl-diacylglycerol(18:1(9Z)/16:3(6Z,9Z,12Z)) in the cytosol. Galactolipid galactosyltransferase(18:1(9Z)/16:3(6Z,9Z,12Z)), encoded by g6894_t1.
- 2 H2O + 1,2-Diacyl-3-O-galactosyl-sn-glycerol(16:1(9Z)/16:2(9Z,12Z)) -> 3-beta-D-Galactosyl-sn-glycerol + 2 H+ + (9Z,12Z)-hexadecadienoate + (9Z)-hexadecenoate in the cytosol. Galactolipid acylhydrolase (MGDG)(16:1(9Z)/16:2(9Z,12Z)), encoded by g2373_t1.
- 1,2-Diacyl-3-O-galactosyl-sn-glycerol(16:1(9Z)/16:2(9Z,12Z)) + 1,2-Diacyl-3-O-galactosyl-sn-glycerol(20:5(5Z,8Z,11Z,14Z,17Z)/16:1(9Z)) -> 1,2-Diacyl-sn-glycerol(16:1(9Z)/16:2(9Z,12Z)) + Digalactosyl-diacylglycerol(20:5(5Z,8Z,11Z,14Z,17Z)/16:1(9Z)) in the cytosol. Galactolipid galactosyltransferase(20:5(5Z,8Z,11Z,14Z,17Z)/16:1(9Z)), encoded by g6894_t1.
- 1,2-Diacyl-sn-glycerol(16:1(9Z)/16:2(9Z,12Z)) + UDP-alpha-D-galactose -> H+ + 1,2-Diacyl-3-O-galactosyl-sn-glycerol(16:1(9Z)/16:2(9Z,12Z)) + UDP in the cytosol. Monogalactosyldiacylglycerol synthase(16:1(9Z)/16:2(9Z,12Z)), encoded by g2752_t1 or g6479_t2.
- 1,2-Diacyl-3-O-galactosyl-sn-glycerol(16:1(9Z)/16:2(9Z,12Z)) + 1,2-Diacyl-3-O-galactosyl-sn-glycerol(20:5(5Z,8Z,11Z,14Z,17Z)/16:2(9Z,12Z)) -> 1,2-Diacyl-sn-glycerol(16:1(9Z)/16:2(9Z,12Z)) + Digalactosyl-diacylglycerol(20:5(5Z,8Z,11Z,14Z,17Z)/16:2(9Z,12Z)) in the cytosol. Galactolipid galactosyltransferase(20:5(5Z,8Z,11Z,14Z,17Z)/16:2(9Z,12Z)), encoded by g6894_t1.
- 1,2-Diacyl-3-O-galactosyl-sn-glycerol(16:1(9Z)/16:0) + 1,2-Diacyl-3-O-galactosyl-sn-glycerol(16:1(9Z)/16:2(9Z,12Z)) -> 1,2-Diacyl-sn-glycerol(16:1(9Z)/16:2(9Z,12Z)) + Digalactosyl-diacylglycerol(16:1(9Z)/16:0) in the cytosol. Galactolipid galactosyltransferase(16:1(9Z)/16:0), encoded by g6894_t1.
- 1,2-Diacyl-3-O-galactosyl-sn-glycerol(16:1(9Z)/16:2(9Z,12Z)) + 1,2-Diacyl-3-beta-D-galactosyl-sn-glycerol (n-C16 1) -> 1,2-Diacyl-sn-glycerol(16:1(9Z)/16:2(9Z,12Z)) + Digalactosyl-diacylglycerol(n-C16 1) in the cytosol. Galactolipid galactosyltransferase(16:1(9Z)/16:1(9Z)), encoded by g6894_t1.
- 1,2-Diacyl-3-O-galactosyl-sn-glycerol(16:1(9Z)/16:2(9Z,12Z)) + 1,2-Diacyl-3-O-galactosyl-sn-glycerol(20:5(5Z,8Z,11Z,14Z,17Z)/16:3(6Z,9Z,12Z)) -> 1,2-Diacyl-sn-glycerol(16:1(9Z)/16:2(9Z,12Z)) + Digalactosyl-diacylglycerol(20:5(5Z,8Z,11Z,14Z,17Z)/16:3(6Z,9Z,12Z)) in the cytosol. Galactolipid galactosyltransferase(20:5(5Z,8Z,11Z,14Z,17Z)/16:3(6Z,9Z,12Z)), encoded by g6894_t1.
- 1,2-Diacyl-3-O-galactosyl-sn-glycerol(16:1(9Z)/16:2(9Z,12Z)) + Monogalactosyldiacylglycerol (1-(9Z)-octadecenoyl,2-(9Z)-hexadecenoyl, 18:1(9Z)/16:1(9Z)) -> 1,2-Diacyl-sn-glycerol(16:1(9Z)/16:2(9Z,12Z)) + Digalactosyldiacylglycerol (1-(9Z)-octadecenoyl,2-(9Z)-hexadecenoyl, 18:1(9Z)/16:1(9Z)) in the cytosol. Galactolipid galactosyltransferase(18:1(9Z)/16:1(9Z)), encoded by g6894_t1.
- 1,2-Diacyl-3-O-galactosyl-sn-glycerol(16:1(9Z)/16:2(9Z,12Z)) + 1,2-Diacyl-3-O-galactosyl-sn-glycerol(20:5(5Z,8Z,11Z,14Z,17Z)/16:0) -> 1,2-Diacyl-sn-glycerol(16:1(9Z)/16:2(9Z,12Z)) + Digalactosyl-diacylglycerol(20:5(5Z,8Z,11Z,14Z,17Z)/16:0) in the cytosol. Galactolipid galactosyltransferase(20:5(5Z,8Z,11Z,14Z,17Z)/16:0), encoded by g6894_t1.
- 1,2-Diacyl-3-O-galactosyl-sn-glycerol(16:1(9Z)/16:2(9Z,12Z)) + 1,2-Diacyl-3-O-galactosyl-sn-glycerol(18:1(9Z)/16:2(9Z,12Z)) -> 1,2-Diacyl-sn-glycerol(16:1(9Z)/16:2(9Z,12Z)) + Digalactosyl-diacylglycerol(18:1(9Z)/16:2(9Z,12Z)) in the cytosol. Galactolipid galactosyltransferase(18:1(9Z)/16:2(9Z,12Z)), encoded by g6894_t1.
- 1,2-Diacyl-3-O-galactosyl-sn-glycerol(16:1(9Z)/16:2(9Z,12Z)) + 1,2-Diacyl-3-O-galactosyl-sn-glycerol(18:1(9Z)/16:3(6Z,9Z,12Z)) -> 1,2-Diacyl-sn-glycerol(16:1(9Z)/16:2(9Z,12Z)) + Digalactosyl-diacylglycerol(18:1(9Z)/16:3(6Z,9Z,12Z)) in the cytosol. Galactolipid galactosyltransferase(18:1(9Z)/16:3(6Z,9Z,12Z)), encoded by g6894_t1.
- 1,2-Diacyl-3-beta-D-galactosyl-sn-glycerol (n-C16 1) + 1,2-Diacyl-3-O-galactosyl-sn-glycerol(20:5(5Z,8Z,11Z,14Z,17Z)/16:1(9Z)) -> 1,2-Diacyl-sn-glycerol(16:1(9Z)/16:1(9Z)) + Digalactosyl-diacylglycerol(20:5(5Z,8Z,11Z,14Z,17Z)/16:1(9Z)) in the cytosol. Galactolipid galactosyltransferase(20:5(5Z,8Z,11Z,14Z,17Z)/16:1(9Z)), encoded by g6894_t1.
- 1,2-Diacyl-3-beta-D-galactosyl-sn-glycerol (n-C16 1) + 1,2-Diacyl-3-O-galactosyl-sn-glycerol(20:5(5Z,8Z,11Z,14Z,17Z)/16:2(9Z,12Z)) -> 1,2-Diacyl-sn-glycerol(16:1(9Z)/16:1(9Z)) + Digalactosyl-diacylglycerol(20:5(5Z,8Z,11Z,14Z,17Z)/16:2(9Z,12Z)) in the cytosol. Galactolipid galactosyltransferase(20:5(5Z,8Z,11Z,14Z,17Z)/16:2(9Z,12Z)), encoded by g6894_t1.
- 2 H2O + 1,2-Diacyl-3-beta-D-galactosyl-sn-glycerol (n-C16 1) -> 3-beta-D-Galactosyl-sn-glycerol + 2 H+ + 2 (9Z)-hexadecenoate in the cytosol. Galactolipid acylhydrolase (MGDG)(16:1(9Z)/16:1(9Z)), encoded by g2373_t1.
- 1,2-Diacyl-3-beta-D-galactosyl-sn-glycerol (n-C16 1) + UDP-alpha-D-galactose -> Digalactosyl-diacylglycerol(n-C16 1) + H+ + UDP in the cytosol. UDP-galactose-dependent DGDG synthase(16:1(9Z)/16:1(9Z)), encoded by g1146_t1.
- 1,2-Diacyl-3-O-galactosyl-sn-glycerol(16:1(9Z)/16:0) + 1,2-Diacyl-3-beta-D-galactosyl-sn-glycerol (n-C16 1) -> 1,2-Diacyl-sn-glycerol(16:1(9Z)/16:0) + Digalactosyl-diacylglycerol(n-C16 1) in the cytosol. Galactolipid galactosyltransferase(16:1(9Z)/16:1(9Z)), encoded by g6894_t1.
- 1,2-Diacyl-3-beta-D-galactosyl-sn-glycerol (n-C16 1) + 1,2-Diacyl-3-O-galactosyl-sn-glycerol(20:5(5Z,8Z,11Z,14Z,17Z)/16:1(9Z)) -> 1,2-Diacyl-sn-glycerol(20:5(5Z,8Z,11Z,14Z,17Z)/16:1(9Z)) + Digalactosyl-diacylglycerol(n-C16 1) in the cytosol. Galactolipid galactosyltransferase(16:1(9Z)/16:1(9Z)), encoded by g6894_t1.
- 1,2-Diacyl-sn-glycerol(20:5(5Z,8Z,11Z,14Z,17Z)/16:1(9Z)) + UDP-alpha-D-galactose -> H+ + 1,2-Diacyl-3-O-galactosyl-sn-glycerol(20:5(5Z,8Z,11Z,14Z,17Z)/16:1(9Z)) + UDP in the cytosol. Monogalactosyldiacylglycerol synthase(20:5(5Z,8Z,11Z,14Z,17Z)/16:1(9Z)), encoded by g2752_t1.
- 1,2-Diacyl-3-O-galactosyl-sn-glycerol(20:5(5Z,8Z,11Z,14Z,17Z)/16:1(9Z)) + UDP-alpha-D-galactose -> Digalactosyl-diacylglycerol(20:5(5Z,8Z,11Z,14Z,17Z)/16:1(9Z)) + H+ + UDP in the cytosol. UDP-galactose-dependent DGDG synthase(20:5(5Z,8Z,11Z,14Z,17Z)/16:1(9Z)), encoded by g1146_t1.
- 1,2-Diacyl-3-O-galactosyl-sn-glycerol(20:5(5Z,8Z,11Z,14Z,17Z)/16:1(9Z)) + 1,2-Diacyl-3-O-galactosyl-sn-glycerol(20:5(5Z,8Z,11Z,14Z,17Z)/16:2(9Z,12Z)) -> 1,2-Diacyl-sn-glycerol(20:5(5Z,8Z,11Z,14Z,17Z)/16:1(9Z)) + Digalactosyl-diacylglycerol(20:5(5Z,8Z,11Z,14Z,17Z)/16:2(9Z,12Z)) in the cytosol. Galactolipid galactosyltransferase(20:5(5Z,8Z,11Z,14Z,17Z)/16:2(9Z,12Z)), encoded by g6894_t1.
- 2 H2O + 1,2-Diacyl-3-O-galactosyl-sn-glycerol(20:5(5Z,8Z,11Z,14Z,17Z)/16:1(9Z)) -> 3-beta-D-Galactosyl-sn-glycerol + 2 H+ + (9Z)-hexadecenoate + (5Z,8Z,11Z,14Z,17Z)-eicosapentaenoic acid in the cytosol. Galactolipid acylhydrolase (MGDG)(20:5(5Z,8Z,11Z,14Z,17Z)/16:1(9Z)), encoded by g2373_t1.
- 2 1,2-Diacyl-3-O-galactosyl-sn-glycerol(20:5(5Z,8Z,11Z,14Z,17Z)/16:1(9Z)) -> 1,2-Diacyl-sn-glycerol(20:5(5Z,8Z,11Z,14Z,17Z)/16:1(9Z)) + Digalactosyl-diacylglycerol(20:5(5Z,8Z,11Z,14Z,17Z)/16:1(9Z)) in the cytosol. Galactolipid galactosyltransferase(20:5(5Z,8Z,11Z,14Z,17Z)/16:1(9Z)), encoded by g6717_t1.
- 1,2-Diacyl-3-O-galactosyl-sn-glycerol(16:1(9Z)/16:0) + 1,2-Diacyl-3-O-galactosyl-sn-glycerol(20:5(5Z,8Z,11Z,14Z,17Z)/16:1(9Z)) -> 1,2-Diacyl-sn-glycerol(20:5(5Z,8Z,11Z,14Z,17Z)/16:1(9Z)) + Digalactosyl-diacylglycerol(16:1(9Z)/16:0) in the cytosol. Galactolipid galactosyltransferase(16:1(9Z)/16:0), encoded by g6894_t1.
- 1,2-Diacyl-3-O-galactosyl-sn-glycerol(14:0/16:1(9Z)) + 1,2-Diacyl-3-O-galactosyl-sn-glycerol(20:5(5Z,8Z,11Z,14Z,17Z)/16:1(9Z)) -> 1,2-Diacyl-sn-glycerol(14:0/16:1(9Z)) + Digalactosyl-diacylglycerol(20:5(5Z,8Z,11Z,14Z,17Z)/16:1(9Z)) in the cytosol. Galactolipid galactosyltransferase(20:5(5Z,8Z,11Z,14Z,17Z)/16:1(9Z)), encoded by g6894_t1.
- 1,2-Diacyl-sn-glycerol(14:0/16:1(9Z)) + UDP-alpha-D-galactose -> H+ + 1,2-Diacyl-3-O-galactosyl-sn-glycerol(14:0/16:1(9Z)) + UDP in the cytosol. Monogalactosyldiacylglycerol synthase(14:0/16:1(9Z)), encoded by g2752_t1 or g6479_t2.